Non-homologous end joining
Gallus gallus pathway, WikiPathways WP438
This pathway was inferred from Homo sapiens pathway WP438.gpml (WP438_r137260) with a 96.0% conversion rate.
Classified as: DNA repair pathway; non-homologous end joining pathway of double-strand break repair

Non-homologous end joining (NHEJ) is a pathway that repairs double-strand breaks in DNA. NHEJ is referred to as "non-homologous" because the break ends are directly ligated without the need for a homologous template, in contrast to homologous recombination, which requires a homologous sequence to guide repair. NHEJ involves binding of the KU heterodimer to double-stranded DNA ends, recruitment of DNA-PKcs (MRX complex in yeast), processing of ends, and recruitment of the DNA ligase IV (LIG4)-XRCC4 complex, which brings about ligation.

NHEJ typically utilizes short homologous DNA sequences called microhomologies to guide repair. These microhomologies are often present in single-stranded overhangs on the ends of double-strand breaks. When the overhangs are perfectly compatible, NHEJ usually repairs the break accurately. Imprecise repair leading to loss of nucleotides can also occur, but is much more common when the overhangs are not compatible. Inappropriate NHEJ can lead to translocations and telomere fusion, hallmarks of tumor cells. NHEJ is evolutionarily conserved throughout all kingdoms of life and is the predominant double-strand break repair pathway in mammalian cells.

Adapted from Wikipedia, KEGG, and REPAIRtoire.

This pathway is part the CPTAC Assay Portal.


Gene products (9): PRKDC, WRN, XRCC5, XRCC6, LIG4, XRCC4, NHEJ1, POLL, DCLRE1C

Diagram labels: Double-strand break; End binding; Auto-phosphorylation and end processing; Alt 1: Processing with Artemis; Alt 3: Processing with polymerase lambda; Alt 2: Processing with polymerase mu; Gap filling; Ligation
References:
- Wyman C et al. (2006) DNA double-strand break repair: all's well that ends well. Annu Rev Genet. PMID 16895466
- KEGG https://www.genome.jp/dbget-bin/www_bget?pathway+hsa03450. KEGG Pathway hsa03450
- REPAIRtoire Nonhomologous end-joining REPAIRtoire. URL https://repairtoire.genesilico.pl/Pathway/8/